One subsystem of EMBL GEMs Comamonas kerstersii 8943, a genome-scale metabolic model of Comamonas kerstersii 8943: 3 reactions and 1 gene.
The model file names no subsystems; reactions are grouped by the subsystem or pathway that their identifiers have in BiGG, VMH, KEGG or MetaCyc, so a group may be only a fragment of its pathway.

- ATP + Deoxycytidine -> ADP + DCMP + H+ in the cytosol. Deoxycytidine kinase (EC 2.7.1.145, 2.7.1.213, 2.7.1.74), no gene assigned.
- ATP + Deoxyinosine -> ADP + DIMP in the cytosol. Deoxyinosine kinase, no gene assigned.
- 2 H2O + O2 + Urate -> Allantoin + CO2 + Hydrogen peroxide in the cytosol. Uricase (EC 1.7.3.3), encoded by uraH [WP_054066119_1].

Subsystem: Nucleotides and nucleic acids